Organism: Streptomyces griseoloalbus. Proteins placed by automatic annotation (unreviewed entries).

Sub-pathway: GMP from XMP (L-Gln route)
Step 1 of 1: GMP synthase (glutamine-hydrolyzing) (EC 6.3.5.2). Genes: guaA (FHS32_000917, A0A7W8F7H1)
  XMP + L-glutamine + ATP + H2O = GMP + L-glutamate + AMP + diphosphate + 2 H(+) [RHEA:11680]

Pathway: GMP biosynthesis (purine metabolism) in Streptomyces griseoloalbus.
